A KEGG organism pathway
Organism: Neisseria canis (Prokaryotes > Bacteria > Betaproteobacteria > Neisseria)
Projected from a reference pathway through KEGG orthologs, so not all of it need apply to this organism.

## Genes
  ppiA (NCTC10296_01723): peptidyl-prolyl cis-trans isomerase A [K03767; EC 5.2.1.8]

The pathway described above: Viral life cycle - HIV-1 - Neisseria canis
KEGG pathway nci03250
Class: Genetic Information Processing > Information processing in viruses
